Pathway: beta-Alanine metabolism - Thioclava nitratireducens
KEGG pathway thw00410
Organism: Thioclava nitratireducens (Prokaryotes > Bacteria > Alphaproteobacteria > Thioclava)
Derived from the reference map by orthology, which does not show that the pathway is active here.
Class: Metabolism > Metabolism of other amino acids

Pyrimidine degradation, uracil => beta-alanine, thymine => 3-aminoisobutanoate (module M00046, complete in this genome):
1) Uracil <=> 5,6-Dihydrouracil. 5,6-Dihydrouracil + NAD+ <=> Uracil + NADH + H+ (R00977, EC 1.3.1.1). Catalysed by dihydropyrimidine dehydrogenase (NAD+) subunit PreT: BMG03_07660; dihydropyrimidine dehydrogenase (NAD+) subunit PreA: BMG03_07665.
2) 5,6-Dihydrouracil <=> 3-Ureidopropionate. 5,6-Dihydrouracil + H2O <=> 3-Ureidopropionate (R02269, EC 3.5.2.2). Catalysed by dihydropyrimidinase: BMG03_05025, BMG03_07705.
3) 3-Ureidopropionate <=> beta-Alanine. 3-Ureidopropionate + H2O <=> beta-Alanine + CO2 + Ammonia (R00905, EC 3.5.1.6). Catalysed by beta-ureidopropionase / N-carbamoyl-L-amino-acid hydrolase: BMG03_04915, BMG03_07700.
4) New starting compound: Thymine => (R)-5,6-Dihydrothymine. (R)-5,6-Dihydrothymine + NAD+ <=> Thymine + NADH + H+ (R11026, EC 1.3.1.1). Catalysed by dihydropyrimidine dehydrogenase (NAD+) subunit PreT: BMG03_07660; dihydropyrimidine dehydrogenase (NAD+) subunit PreA: BMG03_07665.
5) (R)-5,6-Dihydrothymine => (R)-3-Ureidoisobutyrate. (R)-5,6-Dihydrothymine + H2O <=> (R)-3-Ureidoisobutyrate (R03055, EC 3.5.2.2). Catalysed by dihydropyrimidinase: BMG03_05025, BMG03_07705.
6) (R)-3-Ureidoisobutyrate => (R)-3-Amino-2-methylpropanoate. (R)-3-Ureidoisobutyrate + H2O <=> (R)-3-Amino-2-methylpropanoate + CO2 + Ammonia (R04666, EC 3.5.1.6). Catalysed by beta-ureidopropionase / N-carbamoyl-L-amino-acid hydrolase: BMG03_04915, BMG03_07700.

Further reactions:
Propenoyl-CoA <=> 3-Hydroxypropionyl-CoA. 3-Hydroxypropionyl-CoA <=> Propenoyl-CoA + H2O (R03045, EC 4.2.1.17). Catalysed by 3-hydroxyacyl-CoA dehydrogenase / enoyl-CoA hydratase / 3-hydroxybutyryl-CoA epimerase: BMG03_00650.
3-Oxopropanoate => Acetyl-CoA. 3-Oxopropanoate + CoA + NAD+ <=> Acetyl-CoA + CO2 + NADH + H+ (R00705, EC 1.2.1.18, 1.2.1.27). Catalysed by malonate-semialdehyde dehydrogenase (acetylating) / methylmalonate-semialdehyde dehydrogenase: BMG03_08430.
3-Oxopropanoate => Acetyl-CoA. 3-Oxopropanoate + CoA + NADP+ <=> Acetyl-CoA + CO2 + NADPH + H+ (R00706, EC 1.2.1.18). Catalysed by malonate-semialdehyde dehydrogenase (acetylating) / methylmalonate-semialdehyde dehydrogenase: BMG03_08430.
3-Oxopropanoate <=> beta-Alanine. L-Alanine + 3-Oxopropanoate <=> Pyruvate + beta-Alanine (R00907, EC 2.6.1.18). Catalysed by beta-alanine--pyruvate transaminase: BMG03_07680.
beta-Alanine <=> 3-Oxopropanoate. beta-Alanine + 2-Oxoglutarate <=> 3-Oxopropanoate + L-Glutamate (R00908, EC 2.6.1.19). Catalysed by 4-aminobutyrate aminotransferase: BMG03_16965.
beta-Alanine => Pantothenate. ATP + (R)-Pantoate + beta-Alanine <=> AMP + Diphosphate + Pantothenate (R02473, EC 6.3.2.1). Catalysed by pantoate--beta-alanine ligase: BMG03_02960.
3-Aminopropanal => beta-Alanine. 3-Aminopropanal + NAD+ + H2O <=> beta-Alanine + NADH + H+ (R00904, EC 1.2.1.3). Catalysed by aldehyde dehydrogenase (NAD+): BMG03_02945, BMG03_07245, BMG03_14750, BMG03_18585.
4-Aminobutyraldehyde => 4-Aminobutanoate. 4-Aminobutyraldehyde + NAD+ + H2O <=> 4-Aminobutanoate + NADH + H+ (R02549, EC 1.2.1.3). Catalysed by aldehyde dehydrogenase (NAD+): BMG03_02945, BMG03_07245, BMG03_14750, BMG03_18585.

Compounds on the reference map, across all species:
Acetyl-CoA; L-Aspartate; Malonyl-CoA; beta-Alanine; Propanoyl-CoA; Uracil; L-Histidine; 3-Oxopropanoate; Spermidine; 4-Aminobutanoate; Malonate; Carnosine; 5,6-Dihydrouracil; 4-Aminobutyraldehyde; Spermine; Propynoate; Pantothenate; Propenoyl-CoA; 1,3-Diaminopropane; 3-Hydroxypropanoate; N-Acetyl-beta-alanine; beta-Alanyl-N(pi)-methyl-L-histidine; beta-Alanyl-CoA; 3-Ureidopropionate; D-4'-Phosphopantothenate; Quinolinate; beta-Alanyl-L-arginine; beta-Alanyl-L-lysine; 3-Aminopropanal; 3-Hydroxypropionyl-CoA; beta-Nitropropanoate; 3-Aminopropiononitrile

Modules complete in this genome:
Pyrimidine degradation, uracil => beta-alanine, thymine => 3-aminoisobutanoate (M00046)

Related pathways:
Fatty acid biosynthesis; Pyrimidine metabolism; Alanine, aspartate and glutamate metabolism; Arginine and proline metabolism; Cyanoamino acid metabolism; Propanoate metabolism; Pantothenate and CoA biosynthesis
